EMBL GEMs Frankia symbiont of Datisca glomerata 4085684: Valine, leucine and isoleucine degradation
Organism: Frankia symbiont of Datisca glomerata 4085684
4 reactions and 2 genes.
The model file names no subsystems; reactions are grouped by the subsystem or pathway that their identifiers have in BiGG, VMH, KEGG or MetaCyc, so a group may be only a fragment of its pathway.

1. 2 Methylprop 2 enoyl CoA  2 Methylbut 2 enoyl CoA, EC 4.2.1.17
   H2O + Trans-2-Methylbut-2-enoyl-CoA <=> (S)-3-Hydroxy-2-methylbutyryl-CoA  (cytosol)
   Genes: WP_013874950.1

2. 3 hydroxyacyl CoA dehydrogenase  2 Methylacetoacetyl CoA, EC 1.1.1.35
   NAD+ + (S)-3-Hydroxy-2-methylbutyryl-CoA <=> H+ + NADH + 2-Methyl-3-acetoacetyl-CoA  (cytosol)

3. 2-Methylacetyl-CoA thiolase, EC 2.3.1.9
   CoA + 2-Methyl-3-acetoacetyl-CoA => Acetyl-CoA + Propanoyl-CoA  (cytosol)
   Genes: WP_013873378.1

4. 2-oxoisovalerate dehydrogenase (acylating; 3-methyl-2-oxopentanoate), EC 1.2.1.25
   (S)-3-Methyl-2-oxopentanoate + CoA + NAD+ => CO2 + NADH + 2-Methylbutanoyl-CoA  (cytosol)